Organism: Mucilaginibacter auburnensis. Proteins placed by automatic annotation (unreviewed entries).

Member: beta-ketoacyl-[acyl-carrier-protein] synthase III (EC 2.3.1.180). Genes: fabH (CLV57_0210, A0A2H9VQY8)
  malonyl-[ACP] + acetyl-CoA + H(+) = 3-oxobutanoyl-[ACP] + CO2 + CoA [RHEA:12080]
Member: 3-oxoacyl-[acyl-carrier-protein] reductase (EC 1.1.1.100). Genes: CLV57_1378 (A0A2H9VU66)
  a (3R)-hydroxyacyl-[ACP] + NADP(+) = a 3-oxoacyl-[ACP] + NADPH + H(+) [RHEA:17397]
Member: beta-ketoacyl-[acyl-carrier-protein] synthase I (EC 2.3.1.41); beta-ketoacyl-[acyl-carrier-protein] synthase II (EC 2.3.1.179). Genes: CLV57_2538 (A0A2H9VM52), CLV57_0980 (A0A2H9VT65)
  a fatty acyl-[ACP] + malonyl-[ACP] + H(+) = a 3-oxoacyl-[ACP] + holo-[ACP] + CO2 [RHEA:22836]
  (9Z)-hexadecenoyl-[ACP] + malonyl-[ACP] + H(+) = 3-oxo-(11Z)-octadecenoyl-[ACP] + holo-[ACP] + CO2 [RHEA:55040]
Other members. Genes: CLV57_0209 (A0A2H9VQY4), acpP (CLV57_0981, A0A2H9VT31)

Pathway: fatty acid biosynthesis (lipid metabolism) in Mucilaginibacter auburnensis.
